A KEGG organism pathway
Organism: Thermococcus barossii (Prokaryotes > Archaea > Methanobacteriota > Thermococcus)
Projected from a reference pathway through KEGG orthologs, so not all of it need apply to this organism.

Reaction sequence 1 (genes listed for only part of it):
Step 1: D-Glucose 1-phosphate => UDP-glucose. UTP + D-Glucose 1-phosphate <=> Diphosphate + UDP-glucose (R00289, EC 2.7.7.9). Catalysed by UTP--glucose-1-phosphate uridylyltransferase: A3L01_09380.
Step 2: UDP-glucose => Amylose. UDP-glucose + Amylose <=> UDP + Amylose (R00292, EC 2.4.1.242). Catalysed by glycogen synthase: A3L01_10095.
Step 3: From the substrate of step 1: D-Glucose 1-phosphate => ADP-glucose. Reaction R00948. No gene is listed for this step.
Step 4: ADP-glucose => Amylose. ADP-glucose + Amylose <=> ADP + Amylose (R02421, EC 2.4.1.242). Catalysed by glycogen synthase: A3L01_10095.
Step 5: Amylose <=> Starch (R02110, EC 2.4.1.18). Catalysed by 1,4-alpha-glucan branching enzyme: A3L01_01515.

Reaction sequence 2:
Step 1: Starch => D-Glucose 1-phosphate. Starch + Orthophosphate <=> Amylose + D-Glucose 1-phosphate (R02111, EC 2.4.1.1). Catalysed by glycogen phosphorylase: A3L01_02115; 4-alpha-glucanotransferase: A3L01_09540.
Step 2: D-Glucose 1-phosphate <=> D-Glucose 6-phosphate (R08639, EC 5.4.2.2). Catalysed by phosphomannomutase / phosphoglucomutase: A3L01_01815.

Further reactions:
- D-Glucose + ADP-glucose => alpha,alpha-Trehalose. ADP-glucose + D-Glucose <=> alpha,alpha-Trehalose + ADP (R08946, EC 2.4.1.245). Catalysed by trehalose synthase: A3L01_06740.
- D-Glucose + UDP-glucose => alpha,alpha-Trehalose. UDP-glucose + D-Glucose <=> alpha,alpha-Trehalose + UDP (R11306, EC 2.4.1.245). Catalysed by trehalose synthase: A3L01_06740.
- D-Glucose 6-phosphate <=> D-Fructose 6-phosphate (R00771, EC 5.3.1.9). Catalysed by glucose-6-phosphate isomerase, archaeal: A3L01_01785.
- Cellobiose => D-Glucose. Cellobiose + H2O <=> 2 D-Glucose (R00306, EC 3.2.1.21). Catalysed by beta-glucosidase: A3L01_07405.
- Cellodextrin => Cellobiose + D-Glucose. Cellodextrin + (n-2) H2O <=> (n-2) D-Glucose + Cellobiose (R02887, EC 3.2.1.21). Catalysed by beta-glucosidase: A3L01_07405.
- Starch <=> Dextrin + Maltose (R02112, EC 3.2.1.1, 3.2.1.133). Catalysed by alpha-amylase: A3L01_09160; cyclomaltodextrinase / maltogenic alpha-amylase / neopullulanase: A3L01_10085.
- Maltose => D-Glucose + Amylose. Amylose + n D-Glucose <=> n Maltose (R05196, EC 2.4.1.25). Catalysed by 4-alpha-glucanotransferase: A3L01_09540.
- Starch <=> Cyclomaltodextrin (R11260, EC 2.4.1.19). Catalysed by cyclomaltodextrin glucanotransferase: A3L01_08030.
- Cyclomaltodextrin => Maltodextrin. Cyclomaltodextrin + H2O <=> Maltodextrin (R03122, EC 3.2.1.54). Catalysed by cyclomaltodextrinase / maltogenic alpha-amylase / neopullulanase: A3L01_10085.
- Maltodextrin => Maltose. Maltodextrin + H2O <=> Maltose (R11262, EC 3.2.1.1, 3.2.1.133). Catalysed by alpha-amylase: A3L01_09160; cyclomaltodextrinase / maltogenic alpha-amylase / neopullulanase: A3L01_10085.
- D-Fructose => D-Fructose 6-phosphate. ATP + D-Fructose <=> ADP + D-Fructose 6-phosphate (R00760, EC 2.7.1.4). Catalysed by fructokinase: A3L01_06715.
- beta-D-Glucoside => D-Glucose. beta-D-Glucoside + H2O <=> D-Glucose + ROH (R03527, EC 3.2.1.21). Catalysed by beta-glucosidase: A3L01_07405.

Name of this pathway: Starch and sucrose metabolism - Thermococcus barossii
KEGG pathway tbs00500
Class: Metabolism > Carbohydrate metabolism

Modules complete in this genome:
- Glycogen biosynthesis, glucose-1P => glycogen/starch (M00854)
